# Fatty acid biosynthesis - Eulemur rufifrons (Bennett's brown lemur)
KEGG pathway eruf00061
Organism: Eulemur rufifrons (Bennett's brown lemur) (Eukaryotes > Animals > Mammals > Primates)
The steps and any description are KEGG's general ones. This genome's genes are matched to them by orthology.
Only part of this genome's gene assignments is listed here.
Class: Metabolism > Lipid metabolism

Fatty acid biosynthesis, elongation (module M00083, complete in this genome)
1. Acetyl-[acyl-carrier protein] + Malonyl-[acyl-carrier protein] => Acetoacetyl-[acp]. Acetyl-[acyl-carrier protein] + Malonyl-[acyl-carrier protein] <=> Acetoacetyl-[acp] + CO2 + Acyl-carrier protein (R04355, EC 2.3.1.179, 2.3.1.85). Catalysed by fatty acid synthase, animal type: FASN (138392293); 3-oxoacyl-[acyl-carrier-protein] synthase II: OXSM (138386729).
2. Acetoacetyl-[acp] <=> (3R)-3-Hydroxybutanoyl-[acyl-carrier protein]. (3R)-3-Hydroxybutanoyl-[acyl-carrier protein] + NADP+ <=> Acetoacetyl-[acp] + NADPH + H+ (R04533, EC 2.3.1.85, 1.1.1.-). Catalysed by fatty acid synthase, animal type: FASN; carbonyl reductase 4 / 3-oxoacyl-[acyl-carrier protein] reductase beta subunit: 138386263, CBR4 (138399137).
3. (3R)-3-Hydroxybutanoyl-[acyl-carrier protein] <=> But-2-enoyl-[acyl-carrier protein]. (3R)-3-Hydroxybutanoyl-[acyl-carrier protein] <=> But-2-enoyl-[acyl-carrier protein] + H2O (R04428, EC 2.3.1.85, 4.2.1.-). Catalysed by fatty acid synthase, animal type: FASN; 3-hydroxyacyl-thioester dehydratase, animal type: HTD2 (138386957).
4. But-2-enoyl-[acyl-carrier protein] <=> Butyryl-[acp]. Butyryl-[acp] + NADP+ <=> But-2-enoyl-[acyl-carrier protein] + NADPH + H+ (R04430, EC 2.3.1.85, 1.3.1.-). Catalysed by fatty acid synthase, animal type: FASN; mitochondrial enoyl-[acyl-carrier protein] reductase / trans-2-enoyl-CoA reductase: MECR (138389302).
5. Butyryl-[acp] + Malonyl-[acyl-carrier protein] => 3-Oxohexanoyl-[acp]. Butyryl-[acp] + Malonyl-[acyl-carrier protein] <=> 3-Oxohexanoyl-[acp] + CO2 + Acyl-carrier protein (R04952, EC 2.3.1.179, 2.3.1.85). Catalysed by fatty acid synthase, animal type: FASN; 3-oxoacyl-[acyl-carrier-protein] synthase II: OXSM.
6. 3-Oxohexanoyl-[acp] <=> (3R)-3-Hydroxyhexanoyl-[acyl-carrier protein]. (3R)-3-Hydroxyhexanoyl-[acyl-carrier protein] + NADP+ <=> 3-Oxohexanoyl-[acp] + NADPH + H+ (R04953, EC 2.3.1.85, 1.1.1.-). Catalysed by fatty acid synthase, animal type: FASN; carbonyl reductase 4 / 3-oxoacyl-[acyl-carrier protein] reductase beta subunit: 138386263, CBR4.
7. (3R)-3-Hydroxyhexanoyl-[acyl-carrier protein] <=> trans-Hex-2-enoyl-[acp]. (3R)-3-Hydroxyhexanoyl-[acyl-carrier protein] <=> trans-Hex-2-enoyl-[acp] + H2O (R04954, EC 2.3.1.85, 4.2.1.-). Catalysed by fatty acid synthase, animal type: FASN; 3-hydroxyacyl-thioester dehydratase, animal type: HTD2.
8. trans-Hex-2-enoyl-[acp] <=> Hexanoyl-[acp]. Hexanoyl-[acp] + NADP+ <=> trans-Hex-2-enoyl-[acp] + NADPH + H+ (R04956, EC 2.3.1.85, 1.3.1.-). Catalysed by fatty acid synthase, animal type: FASN; mitochondrial enoyl-[acyl-carrier protein] reductase / trans-2-enoyl-CoA reductase: MECR.
9. Hexanoyl-[acp] + Malonyl-[acyl-carrier protein] => 3-Oxooctanoyl-[acp]. Hexanoyl-[acp] + Malonyl-[acyl-carrier protein] <=> 3-Oxooctanoyl-[acp] + CO2 + Acyl-carrier protein (R04957, EC 2.3.1.179, 2.3.1.85). Catalysed by fatty acid synthase, animal type: FASN; 3-oxoacyl-[acyl-carrier-protein] synthase II: OXSM.
10. 3-Oxooctanoyl-[acp] <=> (3R)-3-Hydroxyoctanoyl-[acyl-carrier protein]. (3R)-3-Hydroxyoctanoyl-[acyl-carrier protein] + NADP+ <=> 3-Oxooctanoyl-[acp] + NADPH + H+ (R04536, EC 2.3.1.85, 1.1.1.-). Catalysed by fatty acid synthase, animal type: FASN; carbonyl reductase 4 / 3-oxoacyl-[acyl-carrier protein] reductase beta subunit: 138386263, CBR4.
11. (3R)-3-Hydroxyoctanoyl-[acyl-carrier protein] <=> trans-Oct-2-enoyl-[acp]. (3R)-3-Hydroxyoctanoyl-[acyl-carrier protein] <=> trans-Oct-2-enoyl-[acp] + H2O (R04537, EC 2.3.1.85, 4.2.1.-). Catalysed by fatty acid synthase, animal type: FASN; 3-hydroxyacyl-thioester dehydratase, animal type: HTD2.
12. trans-Oct-2-enoyl-[acp] <=> Octanoyl-[acp]. Octanoyl-[acp] + NADP+ <=> trans-Oct-2-enoyl-[acp] + NADPH + H+ (R04959, EC 2.3.1.85, 1.3.1.-). Catalysed by fatty acid synthase, animal type: FASN; mitochondrial enoyl-[acyl-carrier protein] reductase / trans-2-enoyl-CoA reductase: MECR.
13. Octanoyl-[acp] + Malonyl-[acyl-carrier protein] => 3-Oxodecanoyl-[acp]. Octanoyl-[acp] + Malonyl-[acyl-carrier protein] <=> 3-Oxodecanoyl-[acp] + CO2 + Acyl-carrier protein (R04960, EC 2.3.1.179, 2.3.1.85). Catalysed by fatty acid synthase, animal type: FASN; 3-oxoacyl-[acyl-carrier-protein] synthase II: OXSM.
14. 3-Oxodecanoyl-[acp] <=> (3R)-3-Hydroxydecanoyl-[acyl-carrier protein]. (3R)-3-Hydroxydecanoyl-[acyl-carrier protein] + NADP+ <=> 3-Oxodecanoyl-[acp] + NADPH (R04534, EC 2.3.1.85, 1.1.1.-). Catalysed by fatty acid synthase, animal type: FASN; carbonyl reductase 4 / 3-oxoacyl-[acyl-carrier protein] reductase beta subunit: 138386263, CBR4.
15. (3R)-3-Hydroxydecanoyl-[acyl-carrier protein] <=> trans-Dec-2-enoyl-[acp]. (3R)-3-Hydroxydecanoyl-[acyl-carrier protein] <=> trans-Dec-2-enoyl-[acp] + H2O (R04535, EC 2.3.1.85, 4.2.1.-). Catalysed by fatty acid synthase, animal type: FASN; 3-hydroxyacyl-thioester dehydratase, animal type: HTD2.
16. trans-Dec-2-enoyl-[acp] <=> Decanoyl-[acp]. Decanoyl-[acp] + NADP+ <=> trans-Dec-2-enoyl-[acp] + NADPH + H+ (R04962, EC 2.3.1.85, 1.3.1.-). Catalysed by fatty acid synthase, animal type: FASN; mitochondrial enoyl-[acyl-carrier protein] reductase / trans-2-enoyl-CoA reductase: MECR.
17. Decanoyl-[acp] + Malonyl-[acyl-carrier protein] => 3-Oxododecanoyl-[acp]. Decanoyl-[acp] + Malonyl-[acyl-carrier protein] <=> 3-Oxododecanoyl-[acp] + CO2 + Acyl-carrier protein (R04963, EC 2.3.1.179, 2.3.1.85). Catalysed by fatty acid synthase, animal type: FASN; 3-oxoacyl-[acyl-carrier-protein] synthase II: OXSM.
18. 3-Oxododecanoyl-[acp] <=> (3R)-3-Hydroxydodecanoyl-[acyl-carrier protein]. (3R)-3-Hydroxydodecanoyl-[acyl-carrier protein] + NADP+ <=> 3-Oxododecanoyl-[acp] + NADPH + H+ (R04964, EC 2.3.1.85, 1.1.1.-). Catalysed by fatty acid synthase, animal type: FASN; carbonyl reductase 4 / 3-oxoacyl-[acyl-carrier protein] reductase beta subunit: 138386263, CBR4.
19. (3R)-3-Hydroxydodecanoyl-[acyl-carrier protein] <=> trans-Dodec-2-enoyl-[acp]. (3R)-3-Hydroxydodecanoyl-[acyl-carrier protein] <=> trans-Dodec-2-enoyl-[acp] + H2O (R04965, EC 2.3.1.85, 4.2.1.-). Catalysed by fatty acid synthase, animal type: FASN; 3-hydroxyacyl-thioester dehydratase, animal type: HTD2.
20. trans-Dodec-2-enoyl-[acp] <=> Dodecanoyl-[acyl-carrier protein]. Dodecanoyl-[acyl-carrier protein] + NADP+ <=> trans-Dodec-2-enoyl-[acp] + NADPH + H+ (R04725, EC 2.3.1.85, 1.3.1.-). Catalysed by fatty acid synthase, animal type: FASN; mitochondrial enoyl-[acyl-carrier protein] reductase / trans-2-enoyl-CoA reductase: MECR.
21. Dodecanoyl-[acyl-carrier protein] + Malonyl-[acyl-carrier protein] => 3-Oxotetradecanoyl-[acp]. Dodecanoyl-[acyl-carrier protein] + Malonyl-[acyl-carrier protein] <=> 3-Oxotetradecanoyl-[acp] + CO2 + Acyl-carrier protein (R04726, EC 2.3.1.179, 2.3.1.85). Catalysed by fatty acid synthase, animal type: FASN; 3-oxoacyl-[acyl-carrier-protein] synthase II: OXSM.
22. 3-Oxotetradecanoyl-[acp] <=> (3R)-3-Hydroxytetradecanoyl-[acyl-carrier protein]. (3R)-3-Hydroxytetradecanoyl-[acyl-carrier protein] + NADP+ <=> 3-Oxotetradecanoyl-[acp] + NADPH + H+ (R04566, EC 2.3.1.85, 1.1.1.-). Catalysed by fatty acid synthase, animal type: FASN; carbonyl reductase 4 / 3-oxoacyl-[acyl-carrier protein] reductase beta subunit: 138386263, CBR4.
23. (3R)-3-Hydroxytetradecanoyl-[acyl-carrier protein] <=> trans-Tetradec-2-enoyl-[acp]. (3R)-3-Hydroxytetradecanoyl-[acyl-carrier protein] <=> trans-Tetradec-2-enoyl-[acp] + H2O (R04568, EC 2.3.1.85, 4.2.1.-). Catalysed by fatty acid synthase, animal type: FASN; 3-hydroxyacyl-thioester dehydratase, animal type: HTD2.
24. trans-Tetradec-2-enoyl-[acp] <=> Tetradecanoyl-[acp]. Tetradecanoyl-[acp] + NADP+ <=> trans-Tetradec-2-enoyl-[acp] + NADPH + H+ (R04967, EC 2.3.1.85, 1.3.1.-). Catalysed by fatty acid synthase, animal type: FASN; mitochondrial enoyl-[acyl-carrier protein] reductase / trans-2-enoyl-CoA reductase: MECR.
25. Tetradecanoyl-[acp] + Malonyl-[acyl-carrier protein] => 3-Oxohexadecanoyl-[acp]. Tetradecanoyl-[acp] + Malonyl-[acyl-carrier protein] <=> 3-Oxohexadecanoyl-[acp] + CO2 + Acyl-carrier protein (R04968, EC 2.3.1.179, 2.3.1.85). Catalysed by fatty acid synthase, animal type: FASN; 3-oxoacyl-[acyl-carrier-protein] synthase II: OXSM.
26. 3-Oxohexadecanoyl-[acp] <=> (3R)-3-Hydroxypalmitoyl-[acyl-carrier protein]. (3R)-3-Hydroxypalmitoyl-[acyl-carrier protein] + NADP+ <=> 3-Oxohexadecanoyl-[acp] + NADPH + H+ (R04543, EC 2.3.1.85, 1.1.1.-). Catalysed by fatty acid synthase, animal type: FASN; carbonyl reductase 4 / 3-oxoacyl-[acyl-carrier protein] reductase beta subunit: 138386263, CBR4.
27. (3R)-3-Hydroxypalmitoyl-[acyl-carrier protein] <=> trans-Hexadec-2-enoyl-[acp]. (3R)-3-Hydroxypalmitoyl-[acyl-carrier protein] <=> trans-Hexadec-2-enoyl-[acp] + H2O (R04544, EC 2.3.1.85, 4.2.1.-). Catalysed by fatty acid synthase, animal type: FASN; 3-hydroxyacyl-thioester dehydratase, animal type: HTD2.
28. trans-Hexadec-2-enoyl-[acp] <=> Hexadecanoyl-[acp]. Hexadecanoyl-[acp] + NADP+ <=> trans-Hexadec-2-enoyl-[acp] + NADPH + H+ (R04970, EC 2.3.1.85, 1.3.1.-). Catalysed by fatty acid synthase, animal type: FASN; mitochondrial enoyl-[acyl-carrier protein] reductase / trans-2-enoyl-CoA reductase: MECR.

Fatty acid biosynthesis, initiation (module M00082, complete in this genome)
1. Acetyl-CoA <=> Malonyl-CoA. ATP + Acetyl-CoA + HCO3- <=> ADP + Orthophosphate + Malonyl-CoA (R00742, EC 6.4.1.2). Catalysed by acetyl-CoA carboxylase / biotin carboxylase 2: ACACB (138401897); acetyl-CoA carboxylase / biotin carboxylase 1: ACACA (138392040).
2. Malonyl-CoA => Malonyl-[acyl-carrier protein]. Malonyl-CoA + Acyl-carrier protein <=> CoA + Malonyl-[acyl-carrier protein] (R01626, EC 2.3.1.85). Catalysed by fatty acid synthase, animal type: FASN.
3. From the substrate of step 1: Acetyl-CoA => Acetyl-[acyl-carrier protein]. Acetyl-CoA + Acyl-carrier protein <=> CoA + Acetyl-[acyl-carrier protein] (R01624, EC 2.3.1.85). Catalysed by fatty acid synthase, animal type: FASN.
4. Acetyl-[acyl-carrier protein] + Malonyl-[acyl-carrier protein] => Acetoacetyl-[acp]. Reaction R04355 (FASN, OXSM), as in step 1 of module M00083.

Further reactions
* Hexadecanoic acid => Palmitoyl-CoA. ATP + Hexadecanoic acid + CoA <=> AMP + Palmitoyl-CoA + Diphosphate (R01280, EC 6.2.1.3). Catalysed by long-chain-fatty-acid---CoA ligase: ACSL5 (138376256), ACSL4 (138378619), ACSL3 (138382055), ACSL6 (138393018), ACSL1 (138398629); long-chain-fatty-acid---CoA ligase: ACSBG1 (138391580), ACSBG2 (138401464).
* Acyl-[acyl-carrier protein] + Malonyl-[acyl-carrier protein] => 3-Oxoacyl-[acyl-carrier protein]. Acyl-[acyl-carrier protein] + Malonyl-[acyl-carrier protein] <=> 3-Oxoacyl-[acyl-carrier protein] + CO2 + Acyl-carrier protein (R02768, EC 2.3.1.179). Catalysed by 3-oxoacyl-[acyl-carrier-protein] synthase II: OXSM.
* 3-Oxoacyl-[acyl-carrier protein] <=> (3R)-3-Hydroxyacyl-[acyl-carrier protein]. (3R)-3-Hydroxyacyl-[acyl-carrier protein] + NADP+ <=> 3-Oxoacyl-[acyl-carrier protein] + NADPH + H+ (R02767, EC 1.1.1.-). Catalysed by carbonyl reductase 4 / 3-oxoacyl-[acyl-carrier protein] reductase beta subunit: 138386263, CBR4.
* (3R)-3-Hydroxyacyl-[acyl-carrier protein] <=> trans-2,3-Dehydroacyl-[acyl-carrier protein]. (3R)-3-Hydroxyacyl-[acyl-carrier protein] <=> trans-2,3-Dehydroacyl-[acyl-carrier protein] + H2O (R10208, EC 4.2.1.-). Catalysed by 3-hydroxyacyl-thioester dehydratase, animal type: HTD2.
* trans-2,3-Dehydroacyl-[acyl-carrier protein] <=> Acyl-[acyl-carrier protein]. Acyl-[acyl-carrier protein] + NADP+ <=> trans-2,3-Dehydroacyl-[acyl-carrier protein] + NADPH + H+ (R01404, EC 1.3.1.-). Catalysed by fatty acid synthase, animal type: FASN; mitochondrial enoyl-[acyl-carrier protein] reductase / trans-2-enoyl-CoA reductase: MECR.
* Hexadecanoyl-[acp] + Malonyl-[acyl-carrier protein] => 3-Oxostearoyl-[acp]. Hexadecanoyl-[acp] + Malonyl-[acyl-carrier protein] <=> 3-Oxostearoyl-[acp] + Acyl-carrier protein + CO2 (R07762, EC 2.3.1.179). Catalysed by 3-oxoacyl-[acyl-carrier-protein] synthase II: OXSM.
* Octanoyl-[acp] => Octanoic acid. Octanoyl-[acp] + H2O <=> Acyl-carrier protein + Octanoic acid (R08157, EC 3.1.2.21). Catalysed by medium-chain acyl-[acyl-carrier-protein] hydrolase: OLAH (138375344).
* Decanoyl-[acp] => Decanoic acid. Decanoyl-[acp] + H2O <=> Acyl-carrier protein + Decanoic acid (R08158, EC 3.1.2.21). Catalysed by medium-chain acyl-[acyl-carrier-protein] hydrolase: OLAH.
* Dodecanoyl-[acyl-carrier protein] => Dodecanoic acid. Dodecanoyl-[acyl-carrier protein] + H2O <=> Acyl-carrier protein + Dodecanoic acid (R04014, EC 3.1.2.21). Catalysed by medium-chain acyl-[acyl-carrier-protein] hydrolase: OLAH.
* Tetradecanoyl-[acp] => Tetradecanoic acid. Tetradecanoyl-[acp] + H2O <=> Acyl-carrier protein + Tetradecanoic acid (R08159, EC 3.1.2.14). Catalysed by fatty acid synthase, animal type: FASN.
* Hexadecanoyl-[acp] => Hexadecanoic acid. Hexadecanoyl-[acp] + H2O <=> Acyl-carrier protein + Hexadecanoic acid (R01706, EC 2.3.1.85). Catalysed by fatty acid synthase, animal type: FASN.
* Malonyl-CoA + Acetyl-CoA => Long-chain fatty acid. Acetyl-CoA + n Malonyl-CoA + 2n NADPH + 2n H+ <=> Long-chain fatty acid + n CO2 + 2n NADP+ + (n+1) CoA + n H2O (R05188, EC 2.3.1.85). Catalysed by fatty acid synthase, animal type: FASN.
* Long-chain fatty acid => Long-chain acyl-CoA. ATP + Long-chain fatty acid + CoA <=> AMP + Diphosphate + Long-chain acyl-CoA (R00390, EC 6.2.1.3). Catalysed by long-chain-fatty-acid---CoA ligase: ACSL5, ACSL4, ACSL3, ACSL6, ACSL1; long-chain-fatty-acid---CoA ligase: ACSBG1, ACSBG2.
* Malonate => Malonyl-CoA. ATP + Malonate + CoA <=> AMP + Diphosphate + Malonyl-CoA (R12300, EC 6.2.1.76, 6.2.1.-). Catalysed by malonyl-CoA/methylmalonyl-CoA synthetase: ACSF3 (138373784).
* Long-chain acyl-[acyl-carrier protein] => Long-chain fatty acid. Long-chain acyl-[acyl-carrier protein] + H2O <=> Acyl-carrier protein + Long-chain fatty acid (R12329, EC 3.1.2.21). Catalysed by medium-chain acyl-[acyl-carrier-protein] hydrolase: OLAH.

Other genes on the map
* HSD17B8 (138395269): 17beta-estradiol 17-dehydrogenase / 3alpha(17beta)-hydroxysteroid dehydrogenase (NAD+) / 3-oxoacyl-[acyl-carrier protein] reductase alpha subunit [K13370; EC 1.1.1.62, 1.1.1.239]

Modules complete in this genome
* beta-Oxidation, acyl-CoA synthesis (M00086)
* Fatty acid biosynthesis, initiation (M00082)
* Fatty acid biosynthesis, elongation (M00083)
